EMBL GEMs Gordonia malaquae NBRC 108250: Threonine and Lysine Metabolism
Organism: Gordonia malaquae NBRC 108250
12 reactions and 14 genes.
The model file names no subsystems; reactions are grouped by the subsystem or pathway that their identifiers have in BiGG, VMH, KEGG or MetaCyc, so a group may be only a fragment of its pathway.

1. Aspartate kinase (ASPK), EC 2.7.2.4
   L-Aspartate + ATP <-> 4-Phospho-L-aspartate + ADP  (cytosol)
   Genes: WP_008377274.1

2. Aspartate-semialdehyde dehydrogenase (ASAD), EC 1.2.1.11
   L-Aspartate 4-semialdehyde + NADP+ + Phosphate <-> 4-Phospho-L-aspartate + H+ + NADPH  (cytosol)
   Genes: WP_008377275.1

3. L-allo-threonine dehydrogenase (ATHRDHr), EC 1.1.1.381
   L-Allo-threonine + NADP+ <-> L-2-Amino-3-oxobutanoate + H+ + NADPH  (cytosol)
   Genes: WP_008380559.1

4. Homoserine dehydrogenase (NADPH) (HSDy), EC 1.1.1.3
   L-Homoserine + NADP+ <-> L-Aspartate 4-semialdehyde + H+ + NADPH  (cytosol)
   Genes: WP_008381521.1

5. Dihydrodipicolinate synthase (DHDPS)
   L-Aspartate 4-semialdehyde + Pyruvate -> 2,3-Dihydrodipicolinate + H+ + 2 H2O  (cytosol)
   Genes: WP_008379297.1

6. Homoserine kinase (HSK), EC 2.7.1.39
   ATP + L-Homoserine -> ADP + H+ + O-Phospho-L-homoserine  (cytosol)
   Genes: WP_040520699.1

7. Threonine synthase (THRS), EC 4.2.3.1
   H2O + O-Phospho-L-homoserine -> Phosphate + L-Threonine  (cytosol)
   Genes: WP_008381519.1

8. Succinyl-diaminopimelate desuccinylase (SDPDS), EC 3.5.1.18
   H2O + N-Succinyl-LL-2,6-diaminoheptanedioate -> LL-2,6-Diaminoheptanedioate + Succinate  (cytosol)
   Genes: WP_008376179.1 or WP_085950663.1

9. Diaminopimelate epimerase (DAPE), EC 5.1.1.7
   LL-2,6-Diaminoheptanedioate <-> Meso-2,6-Diaminoheptanedioate  (cytosol)
   Genes: WP_008379269.1

10. Diaminopimelate decarboxylase (DAPDC), EC 4.1.1.20
   Meso-2,6-Diaminoheptanedioate + H+ -> CO2 + L-Lysine  (cytosol)
   Genes: WP_008381522.1

11. Succinyldiaminopimelate transaminase (SDPTA), EC 2.6.1.17
   2-Oxoglutarate + N-Succinyl-LL-2,6-diaminoheptanedioate <-> L-Glutamate + N-Succinyl-2-L-amino-6-oxoheptanedioate  (cytosol)
   Genes: WP_008378246.1 or WP_008381183.1

12. Tetrahydrodipicolinate succinylase (THDPS), EC 2.3.1.117
   H2O + Succinyl-CoA + 2,3,4,5-Tetrahydrodipicolinate -> CoA + N-Succinyl-2-L-amino-6-oxoheptanedioate  (cytosol)
   Genes: WP_008378238.1

Genes: WP_008377275.1, WP_008377274.1, WP_008380559.1, WP_008381522.1, WP_008379269.1, WP_008379297.1, WP_008381521.1, WP_040520699.1, WP_008376179.1, WP_085950663.1, WP_008378246.1, WP_008381183.1, WP_008378238.1, WP_008381519.1